Organism: Mus musculus (translated from human by orthology)
Modification: phosphorylation
Evidence: text mining, prediction, high-throughput screens or automatic expansion of pathway diagrams; not curated as such by hand; the effect may be indirect

Proteins and sites reported downstream:
1. Pdgfrb: Tyr1008 [Sparser; PMID 30150707]
2. Src: Tyr418 [Sparser; PMID 15845350]; Tyr424 [Sparser; PMID 15845350]
3. Stk11: Ser431 [Sparser; PMID 19274086]

Upstream protein: Pdgfb